One subsystem of AGORA2 Lachnospiraceae nov ERR1022353, a genome-scale metabolic model of Lachnospiraceae nov ERR1022353, version 2.01: 8 reactions and 9 genes.
Reactions are grouped by the subsystem they have in other AGORA2 strains.

- apoprotein + CoA -> acyl carrier protein + H+ + adenosine 3,5-bismonophosphate(4-) in the cytoplasm. acyl-carrier protein synthase (EC 2.7.8.7), no gene assigned.
- 2-Dehydropantoate + H+ + NADPH <-> NADP+ + (R)-Pantoate in the cytoplasm. 2 dehydropantoate 2 reductase (EC 1.1.1.169), encoded by ERR1022353.contigs.RAST.CDS.2844 or ERR1022353.contigs.RAST.CDS.5059 or ERR1022353.contigs.RAST.CDS.5027 or ERR1022353.contigs.RAST.CDS.1453 or ERR1022353.contigs.RAST.CDS.3367.
- ATP + (R)-Pantothenate -> D-4-Phosphopantothenate + ADP + H+ in the cytoplasm. Pantothenate Kinase (EC 2.7.1.33), encoded by ERR1022353.contigs.RAST.CDS.2141.
- D-4-Phosphopantothenate + ATP + L-cysteine -> N-((R)-4-Phosphopantothenoyl)-L-cysteine + AMP + H+ + Diphosphate in the cytoplasm. Phosphopantothenate-Cysteine Ligase (EC 6.3.2.-, 6.3.2.5), encoded by ERR1022353.contigs.RAST.CDS.2140.
- N-((R)-4-Phosphopantothenoyl)-L-cysteine + H+ -> CO2 + Pantetheine 4-phosphate in the cytoplasm. Phosphopantothenoylcysteine Decarboxylase (EC 4.1.1.36), encoded by ERR1022353.contigs.RAST.CDS.2140 and ERR1022353.contigs.RAST.CDS.2140.
- ATP + H+ + Pantetheine 4-phosphate -> Dephospho-CoA + Diphosphate in the cytoplasm. Phosphopantetheine Adenylyltransferase (Ec 2.7.7.3), encoded by ERR1022353.contigs.RAST.CDS.3631.
- ATP + Dephospho-CoA -> ADP + CoA + H+ in the cytoplasm. Dephospho Coenzyme A Kinase (EC 2.7.1.24), encoded by ERR1022353.contigs.RAST.CDS.4035.
- D-4-Phosphopantothenate + CTP + L-cysteine -> N-((R)-4-Phosphopantothenoyl)-L-cysteine + CMP + H+ + Diphosphate in the cytoplasm. (R)-4-Phosphopantothenate:L-Cysteine Ligase Ec:6.3.2.5, encoded by ERR1022353.contigs.RAST.CDS.2140.

Subsystem: CoA synthesis